Pyrimidine metabolism in Algibacter pectinivorans DSM 25730
Subsystem of EMBL GEMs Algibacter pectinivorans DSM 25730, a genome-scale metabolic model of Algibacter pectinivorans DSM 25730. It holds 4 reactions and 3 genes.
The model file names no subsystems; reactions are grouped by the subsystem or pathway that their identifiers have in BiGG, VMH, KEGG or MetaCyc, so a group may be only a fragment of its pathway.

1. DCMP deaminase, EC 3.5.4.12
   DCMP + H+ + H2O <-> DUMP + Ammonium  (cytosol)
   Genes: WP_092853893.1

2. ITP:cytidine 5'-phosphotransferase, EC 2.7.1.48
   Cytidine + ITP -> CMP + H+ + IDP  (cytosol)
   Genes: WP_092847529.1

3. Pyruvate kinase(5), EC 2.7.1.40
   H+ + IDP + Phosphoenolpyruvate -> ITP + Pyruvate  (cytosol)
   Genes: WP_092849607.1

4. Uridine kinase (ITP:Uridine), EC 2.7.1.48
   ITP + Uridine -> H+ + IDP + UMP  (cytosol)
   Genes: WP_092847529.1